One subsystem of EMBL GEMs Vulgatibacter incomptus DSM 27710, a genome-scale metabolic model of Vulgatibacter incomptus DSM 27710: 26 reactions and 25 genes.
The model file names no subsystems; reactions are grouped by the subsystem or pathway that their identifiers have in BiGG, VMH, KEGG or MetaCyc, so a group may be only a fragment of its pathway.

1. Adenylosuccinate synthase, EC 6.3.4.4
   L-Aspartate + GTP + IMP => N6-(1,2-Dicarboxyethyl)-AMP + GDP + 2 H+ + Phosphate  (cytosol)
   Genes: WP_050724404.1

2. Adenylsuccinate lyase, EC 4.3.2.2
   N6-(1,2-Dicarboxyethyl)-AMP <=> AMP + Fumarate  (cytosol)
   Genes: WP_050724543.1

3. Adenylosuccinate lyase, EC 4.3.2.2
   (S)-2-[5-Amino-1-(5-phospho-D-ribosyl)imidazole-4-carboxamido]succinate <=> 5-Amino-1-(5-Phospho-D-ribosyl)imidazole-4-carboxamide + Fumarate  (cytosol)
   Genes: WP_050724543.1

4. Phosphoribosylaminoimidazolecarboxamide formyltransferase, EC 2.1.2.3
   10-Formyltetrahydrofolate + 5-Amino-1-(5-Phospho-D-ribosyl)imidazole-4-carboxamide <=> 5-Formamido-1-(5-phospho-D-ribosyl)imidazole-4-carboxamide + 5,6,7,8-Tetrahydrofolate  (cytosol)
   Genes: WP_050725469.1

5. IMP cyclohydrolase, EC 3.5.4.10
   H2O + IMP <=> 5-Formamido-1-(5-phospho-D-ribosyl)imidazole-4-carboxamide  (cytosol)
   Genes: WP_050725469.1

6. Phosphoribosylglycinamide formyltransferase, EC 2.1.2.2
   10-Formyltetrahydrofolate + N1-(5-Phospho-D-ribosyl)glycinamide <=> N2-Formyl-N1-(5-phospho-D-ribosyl)glycinamide + H+ + 5,6,7,8-Tetrahydrofolate  (cytosol)
   Genes: WP_050724392.1

7. Phosphoribosylformylglycinamidine synthase, EC 6.3.5.3
   ATP + N2-Formyl-N1-(5-phospho-D-ribosyl)glycinamide + L-Glutamine + H2O => ADP + 2-(Formamido)-N1-(5-phospho-D-ribosyl)acetamidine + L-Glutamate + H+ + Phosphate  (cytosol)
   Genes: WP_050724212.1 or WP_050724213.1

8. Phosphoribosylaminoimidazole synthase, EC 6.3.3.1
   ATP + 2-(Formamido)-N1-(5-phospho-D-ribosyl)acetamidine => ADP + 5-amino-1-(5-phospho-D-ribosyl)imidazole + 2 H+ + Phosphate  (cytosol)
   Genes: WP_050724393.1

9. Phosphoribosylaminoimidazole carboxylase, EC 6.3.4.18
   5-amino-1-(5-phospho-D-ribosyl)imidazole + ATP + Bicarbonate => 5-phosphoribosyl-5-carboxyaminoimidazole + ADP + H+ + Phosphate  (cytosol)
   Genes: WP_050727128.1

10. Phosphoribosylaminoimidazole carboxylase (mutase rxn), EC 5.4.99.18
   5-amino-1-(5-phospho-D-ribosyl)imidazole-4-carboxylate <=> 5-phosphoribosyl-5-carboxyaminoimidazole  (cytosol)
   Genes: WP_050727128.1

11. Aspartate carbamoyltransferase, EC 2.1.3.2
   L-Aspartate + Carbamoyl phosphate => N-Carbamoyl-L-aspartate + H+ + Phosphate  (cytosol)
   Genes: WP_050725397.1

12. Dihydroorotase, EC 3.5.2.3
   (S)-Dihydroorotate + H2O <=> N-Carbamoyl-L-aspartate + H+  (cytosol)
   Genes: WP_050725396.1 or WP_050727320.1

13. CTP synthase (glutamine), EC 6.3.4.2
   ATP + L-Glutamine + H2O + UTP => ADP + CTP + L-Glutamate + 2 H+ + Phosphate  (cytosol)
   Genes: WP_050726685.1

14. Dihydoorotic acid dehydrogenase (quinone8)
   (S)-Dihydroorotate + Ubiquinone-8 => Orotate + Ubiquinol-8  (cytosol)
   Genes: WP_050724446.1

15. Orotate phosphoribosyltransferase, EC 2.4.2.10
   Orotidine 5'-phosphate + Diphosphate <=> Orotate + 5-Phospho-alpha-D-ribose 1-diphosphate  (cytosol)
   Genes: WP_050725275.1

16. Glutamine phosphoribosyldiphosphate amidotransferase, EC 2.4.2.14
   L-Glutamine + H2O + 5-Phospho-alpha-D-ribose 1-diphosphate => L-Glutamate + Diphosphate + 5-Phospho-beta-D-ribosylamine  (cytosol)
   Genes: WP_050724227.1

17. Phosphoribosylglycinamide synthase, EC 6.3.4.13
   ATP + Glycine + 5-Phospho-beta-D-ribosylamine <=> ADP + N1-(5-Phospho-D-ribosyl)glycinamide + H+ + Phosphate  (cytosol)
   Genes: WP_050725468.1

18. GAR transformylase-T, EC 2.1.2.-
   ATP + Formate + N1-(5-Phospho-D-ribosyl)glycinamide => ADP + N2-Formyl-N1-(5-phospho-D-ribosyl)glycinamide + H+ + Phosphate  (cytosol)
   Genes: WP_050726938.1

19. Dihydroorotic acid (menaquinone-8)
   (S)-Dihydroorotate + Menaquinone 8 => Menaquinol 8 + Orotate  (cytosol)
   Genes: WP_050724446.1

20. Dihydoorotic acid dehydrogenase  irreversible, EC 1.3.99.11
   (S)-Dihydroorotate + O2 => Hydrogen peroxide + Orotate  (cytosol)
   Genes: WP_050724446.1

21. IMP dehydrogenase, EC 1.1.1.205
   H2O + IMP + NAD+ => H+ + NADH + Xanthosine 5'-phosphate  (cytosol)
   Genes: WP_050724598.1 or WP_050724986.1 or WP_050727454.1

22. GMP synthase, EC 6.3.5.2
   ATP + Ammonium + Xanthosine 5'-phosphate => AMP + GMP + 2 H+ + Diphosphate  (cytosol)
   Genes: WP_050725296.1

23. Guanylate kinase  GMPdATP, EC 2.7.4.8
   DATP + GMP <=> DADP + GDP  (cytosol)
   Genes: WP_050725050.1

24. GMP synthase, EC 6.3.5.2
   ATP + L-Glutamine + H2O + Xanthosine 5'-phosphate => AMP + L-Glutamate + GMP + 2 H+ + Diphosphate  (cytosol)
   Genes: WP_050725296.1 or WP_082343070.1

25. Orotidine-5'-phosphate decarboxylase, EC 4.1.1.23
   H+ + Orotidine 5'-phosphate => CO2 + UMP  (cytosol)
   Genes: WP_050727044.1

26. Phosphoribosylaminoimidazolesuccinocarboxamide synthase, EC 6.3.2.6
   5-amino-1-(5-phospho-D-ribosyl)imidazole-4-carboxylate + L-Aspartate + ATP => (S)-2-[5-Amino-1-(5-phospho-D-ribosyl)imidazole-4-carboxamido]succinate + ADP + H+ + Phosphate  (cytosol)
   Genes: WP_050724545.1

Subsystem: Purine and Pyrimidine Biosynthesis